Nucleotide Metabolism in Acetobacter okinawensis JCM 25146
Subsystem of EMBL GEMs Acetobacter okinawensis JCM 25146, a genome-scale metabolic model of Acetobacter okinawensis JCM 25146. It holds 3 reactions and 2 genes.
The model file names no subsystems; reactions are grouped by the subsystem or pathway that their identifiers have in BiGG, VMH, KEGG or MetaCyc, so a group may be only a fragment of its pathway.

1. Adenylate kinase (Inorganic triphosphate), EC 2.7.4.3
   AMP + Inorganic triphosphate <-> ADP + Diphosphate  (cytosol)
   Genes: WP_025826930.1

2. CMP deaminase, EC 3.5.4.12
   CMP + H+ + H2O -> Ammonium + UMP  (cytosol)

3. 5-Methylcytosine aminohydrolase, EC 3.5.4.1
   H+ + H2O + 5-Methylcytosine <-> Ammonium + Thymine  (cytosol)
   Genes: WP_025828637.1